A KEGG organism pathway
Organism: Caldimonas aquatica (Prokaryotes > Bacteria > Betaproteobacteria > Caldimonas)
Projected from a reference pathway through KEGG orthologs, so not all of it need apply to this organism.

## Reactions
* Succinate semialdehyde => Succinate. Succinate semialdehyde + NAD+ + H2O <=> Succinate + NADH + H+ (R00713, EC 1.2.1.16). Catalysed by succinate-semialdehyde dehydrogenase / glutarate-semialdehyde dehydrogenase: OMP39_10135.
* Succinate semialdehyde => Succinate. Succinate semialdehyde + NADP+ + H2O <=> Succinate + NADPH + H+ (R00714, EC 1.2.1.16, 1.2.1.79). Catalysed by succinate-semialdehyde dehydrogenase / glutarate-semialdehyde dehydrogenase: OMP39_10135.
* L-Glutamate <=> Ammonia + 2-Oxoglutarate. L-Glutamate + NAD+ + H2O <=> 2-Oxoglutarate + Ammonia + NADH + H+ (R00243, EC 1.4.1.3). Catalysed by glutamate dehydrogenase (NAD(P)+): OMP39_04600.
* L-Glutamate <=> Ammonia + 2-Oxoglutarate. L-Glutamate + NADP+ + H2O <=> 2-Oxoglutarate + Ammonia + NADPH + H+ (R00248, EC 1.4.1.13, 1.4.1.3, 1.4.1.4). Catalysed by glutamate dehydrogenase (NAD(P)+): OMP39_04600; glutamate dehydrogenase (NADP+): gdhA (OMP39_00630); glutamate synthase (NADPH) large chain: OMP39_11545; glutamate synthase (NADPH) small chain: OMP39_11540.
* L-Glutamine + 2-Oxoglutarate => L-Glutamate. 2 L-Glutamate + NADP+ <=> L-Glutamine + 2-Oxoglutarate + NADPH + H+ (R00114, EC 1.4.1.13). Catalysed by glutamate synthase (NADPH) large chain: OMP39_11545; glutamate synthase (NADPH) small chain: OMP39_11540.
* L-Glutamine => Ammonia + L-Glutamate. L-Glutamine + H2O <=> L-Glutamate + Ammonia (R00256, EC 6.3.5.5). Catalysed by carbamoyl-phosphate synthase large subunit: carB (OMP39_08990); carbamoyl-phosphate synthase small subunit: carA (OMP39_08995).
* L-Glutamine => Carbamoyl phosphate. 2 ATP + L-Glutamine + HCO3- + H2O <=> 2 ADP + Orthophosphate + L-Glutamate + Carbamoyl phosphate (R00575, EC 6.3.5.5). Catalysed by carbamoyl-phosphate synthase large subunit: carB; carbamoyl-phosphate synthase small subunit: carA.
* L-Glutamine => D-Glucosamine 6-phosphate. L-Glutamine + D-Fructose 6-phosphate <=> L-Glutamate + D-Glucosamine 6-phosphate (R00768, EC 2.6.1.16). Catalysed by glutamine---fructose-6-phosphate transaminase (isomerizing): glmS (OMP39_01735).
* L-Glutamine => 5-Phosphoribosylamine. 5-Phosphoribosylamine + Diphosphate + L-Glutamate <=> L-Glutamine + 5-Phospho-alpha-D-ribose 1-diphosphate + H2O (R01072, EC 2.4.2.14). Catalysed by amidophosphoribosyltransferase: purF (OMP39_05550).
* (S)-1-Pyrroline-5-carboxylate <=> L-Glutamate. (S)-1-Pyrroline-5-carboxylate + NAD+ + 2 H2O <=> L-Glutamate + NADH + H+ (R00707, EC 1.2.1.88). Catalysed by RHH-type transcriptional regulator, proline utilization regulon repressor / proline dehydrogenase / delta 1-pyrroline-5-carboxylate dehydrogenase: putA (OMP39_14730).
* (S)-1-Pyrroline-5-carboxylate <=> L-Glutamate. (S)-1-Pyrroline-5-carboxylate + NADP+ + 2 H2O <=> L-Glutamate + NADPH + H+ (R00708, EC 1.2.1.88). Catalysed by RHH-type transcriptional regulator, proline utilization regulon repressor / proline dehydrogenase / delta 1-pyrroline-5-carboxylate dehydrogenase: putA.
* L-Alanine <=> Pyruvate. L-Alanine + 2-Oxoglutarate <=> Pyruvate + L-Glutamate (R00258, EC 2.6.1.2). Catalysed by alanine-synthesizing transaminase: OMP39_08425.
* L-Aspartate => Oxaloacetate. L-Aspartate + H2O + Oxygen <=> Oxaloacetate + Ammonia + Hydrogen peroxide (R00357, EC 1.4.3.16). Catalysed by L-aspartate oxidase: nadB (OMP39_08375).
* L-Asparagine => L-Aspartate. L-Asparagine + H2O <=> L-Aspartate + Ammonia (R00485, EC 3.5.1.1). Catalysed by L-asparaginase: OMP39_08090.
* L-Aspartate <=> L-Asparagine. ATP + L-Aspartate + L-Glutamine + H2O <=> AMP + Diphosphate + L-Asparagine + L-Glutamate (R00578, EC 6.3.5.4). Catalysed by asparagine synthase (glutamine-hydrolysing): asnB (OMP39_06370).
* L-Aspartate => N6-(1,2-Dicarboxyethyl)-AMP. GTP + IMP + L-Aspartate <=> GDP + Orthophosphate + N6-(1,2-Dicarboxyethyl)-AMP (R01135, EC 6.3.4.4). Catalysed by adenylosuccinate synthase: OMP39_08605.
* N6-(1,2-Dicarboxyethyl)-AMP => Fumarate. N6-(1,2-Dicarboxyethyl)-AMP <=> Fumarate + AMP (R01083, EC 4.3.2.2). Catalysed by adenylosuccinate lyase: purB (OMP39_00930).
* L-Aspartate => N-Carbamoyl-L-aspartate. Carbamoyl phosphate + L-Aspartate <=> Orthophosphate + N-Carbamoyl-L-aspartate (R01397, EC 2.1.3.2). Catalysed by aspartate carbamoyltransferase catalytic subunit: OMP39_02955.
* L-Aspartate => N-(L-Arginino)succinate. ATP + L-Citrulline + L-Aspartate <=> AMP + Diphosphate + N-(L-Arginino)succinate (R01954, EC 6.3.4.5). Catalysed by argininosuccinate synthase: argG (OMP39_10955).
* N-(L-Arginino)succinate => Fumarate. N-(L-Arginino)succinate <=> Fumarate + L-Arginine (R01086, EC 4.3.2.1). Catalysed by argininosuccinate lyase: argH (OMP39_04450).

This pathway is Alanine, aspartate and glutamate metabolism - Caldimonas aquatica.
KEGG pathway saqa00250
Class: Metabolism > Amino acid metabolism
